Organism: Fervidobacterium pennivorans DSM 9078, genome GCF_000235405.2 (Thermotogota); 4 of 8 orthologous groups of one pathway present.

- PdxB, 4-phosphoerythronate dehydrogenase (COG1052; EC 1.1.1.290): FERPE_RS00640 (WP_014450756.1, 339 aa), FERPE_RS03260 (WP_014451255.1, 331 aa)
- dxs, Deoxyxylulose-5-phosphate synthase (COG1154; EC 2.2.1.7): FERPE_RS00270 (WP_014450684.1, 629 aa)
- SNZ1, Pyridoxal 5'-phosphate synthase subunit PdxS (COG0214; EC 4.3.3.6): FERPE_RS09950 (WP_014452498.1, 291 aa)
- SNZ2, Pyridoxal 5'-phosphate synthase subunit PdxT (glutamine amidotransferase) (COG0311; EC 4.3.3.6): FERPE_RS09945 (WP_014452497.1, 192 aa)
Not found in this genome: pdxA (COG1995), pdxJ (COG0854), pdxK (COG2240), pdxH (COG0259)

Pathway or system: Pyridoxal phosphate biosynthesis.
